One subsystem of Path2Models BMID000000142256, a genome-scale metabolic model of Halovivax ruber (strain DSM 18193 / JCM 13892 / XH-70): 3 reactions and 3 genes.
The model assigns no subsystems; reactions are grouped by the KEGG pathway of their KEGG reaction, so a group may be only a fragment of its pathway. Arrows are two-way because the pipeline did not curate directions.

1. L-Valine:2-oxoglutarate aminotransferase, EC 2.6.1.42, 2.6.1.6
   3-methyl-2-oxobutanoate + L-glutamate <=> L-valine zwitterion + 2-oxoglutarate  (intracellular)
   Genes: HALRU_RS10930 [Halru_2252] or HALRU_RS11970 [Halru_2466] or HALRU_RS12775 [Halru_2629]

2. L-Isoleucine:2-oxoglutarate aminotransferase, EC 2.6.1.42, 2.6.1.67
   2-oxoglutarate + L-isoleucine zwitterion <=> (S)-3-methyl-2-oxovalerate + L-glutamate  (intracellular)
   Genes: HALRU_RS10930 [Halru_2252] or HALRU_RS11970 [Halru_2466] or HALRU_RS12775 [Halru_2629]

3. L-Leucine:2-oxoglutarate aminotransferase, EC 2.6.1.42, 2.6.1.6, 2.6.1.67
   4-methyl-2-oxopentanoate + L-glutamate <=> L-leucine zwitterion + 2-oxoglutarate  (intracellular)
   Genes: HALRU_RS10930 [Halru_2252] or HALRU_RS11970 [Halru_2466] or HALRU_RS12775 [Halru_2629]

Genes: HALRU_RS10930, HALRU_RS11970, HALRU_RS12775

Subsystem: Glucosinolate biosynthesis